Organism: Olea europaea
Source: MapMan bin assignment (PLAZA 5.0)

Genes assigned to this bin (1):
- Oeu015472.1

MapMan bin: Protein homeostasis > ubiquitin-proteasome system > 26S proteasome > 20S core particle > alpha-type components > component alpha type-5
Identifier: 19.2.5.1.1.5
Parent bin: Protein homeostasis > ubiquitin-proteasome system > 26S proteasome > 20S core particle > alpha-type components
